Organism: Oryza glumipatula. Proteins placed by automatic annotation (unreviewed entries).

Member: gluconokinase (EC 2.7.1.12). Genes: OGLUM06G00930 (A0A0E0A463)
  D-gluconate + ATP = 6-phospho-D-gluconate + ADP + H(+) [RHEA:19433]

Pathway: D-gluconate degradation (carbohydrate acid metabolism) in Oryza glumipatula.
